Adenosylcobalamin biosynthesis in Actinomadura mexicana

Class: Cofactor biosynthesis. Proteins placed by automatic annotation (unreviewed entries).

Sub-pathway: cob(II)yrinate a,c-diamide from precorrin-2 (aerobic route)
Step 9 of 10: hydrogenobyrinic acid a,c-diamide synthase (glutamine-hydrolyzing) (EC 6.3.5.9). Genes: cobB (SAMN06265355_104495, A0A238XQH4)
  hydrogenobyrinate + 2 L-glutamine + 2 ATP + 2 H2O = hydrogenobyrinate a,c-diamide + 2 L-glutamate + 2 ADP + 2 phosphate + 2 H(+) [RHEA:12544]

Sub-pathway: adenosylcobalamin from cob(II)yrinate a,c-diamide
Step 2 of 7: corrinoid adenosyltransferase (EC 2.5.1.17). Genes: SAMN06265355_101734 (A0A238V0A7)
  2 cob(II)yrinate a,c diamide + reduced [electron-transfer flavoprotein] + 2 ATP = 2 adenosylcob(III)yrinate a,c-diamide + 2 triphosphate + oxidized [electron-transfer flavoprotein] + 3 H(+) [RHEA:11528]
  2 cob(II)alamin + reduced [electron-transfer flavoprotein] + 2 ATP = 2 adenosylcob(III)alamin + 2 triphosphate + oxidized [electron-transfer flavoprotein] + 3 H(+) [RHEA:28671]
Step 5 of 7: adenosylcobinamide-phosphate guanylyltransferase (EC 2.7.7.62); adenosylcobinamide kinase (EC 2.7.1.156). Genes: SAMN06265355_105391 (A0A238YBJ9)
  adenosylcob(III)inamide phosphate + GTP + H(+) = adenosylcob(III)inamide-GDP + diphosphate [RHEA:22712]
  adenosylcob(III)inamide + GTP = adenosylcob(III)inamide phosphate + GDP + H(+) [RHEA:15765]
  adenosylcob(III)inamide + ATP = adenosylcob(III)inamide phosphate + ADP + H(+) [RHEA:15769]
Step 7 of 7: adenosylcobinamide-GDP ribazoletransferase (EC 2.7.8.26). Genes: cobS (SAMN06265355_105392, A0A238YA74)
  alpha-ribazole 5'-phosphate + adenosylcob(III)inamide-GDP = adenosylcob(III)alamin 5'-phosphate + GMP + H(+) [RHEA:23560]
  alpha-ribazole + adenosylcob(III)inamide-GDP = adenosylcob(III)alamin + GMP + H(+) [RHEA:16049]

Not placed at a step:
Other members. Genes: SAMN06265355_101200 (A0A238UNK8), SAMN06265355_101199 (A0A238UP41), cobQ (SAMN06265355_101228, A0A238UQX8), cobD (SAMN06265355_101229, A0A238URC7), SAMN06265355_104502 (A0A238XMS5), SAMN06265355_104500 (A0A238XMX7), SAMN06265355_104499 (A0A238XNM2), SAMN06265355_104503 (A0A238XNT0), SAMN06265355_104501 (A0A238XP34)
